Fatty acid biosynthesis in Pedobacter chinensis

Class: Lipid metabolism. Proteins placed by automatic annotation (unreviewed entries).

Member: enoyl-[acyl-carrier-protein] reductase (NADH) (EC 1.3.1.9); trans-2-enoyl-CoA reductase (NAD(+)) (EC 1.3.1.44). Genes: fabV (DU508_08960, A0A369PYG8)
  a 2,3-saturated acyl-[ACP] + NAD(+) = a (2E)-enoyl-[ACP] + NADH + H(+) [RHEA:10240]
  a 2,3-saturated acyl-CoA + NAD(+) = a (2E)-enoyl-CoA + NADH + H(+) [RHEA:18177]
Member: beta-ketoacyl-[acyl-carrier-protein] synthase III (EC 2.3.1.180). Genes: fabH (DU508_20160, A0A369PQH8), fabH (DU508_20265, A0A369PQK3), fabH (DU508_16285, A0A369PXG4)
  malonyl-[ACP] + acetyl-CoA + H(+) = 3-oxobutanoyl-[ACP] + CO2 + CoA [RHEA:12080]
Member: 3-oxoacyl-[acyl-carrier-protein] reductase (EC 1.1.1.100). Genes: fabG (DU508_18270, A0A369PWM9)
  a (3R)-hydroxyacyl-[ACP] + NADP(+) = a 3-oxoacyl-[ACP] + NADPH + H(+) [RHEA:17397]
Member: beta-ketoacyl-[acyl-carrier-protein] synthase I (EC 2.3.1.41); beta-ketoacyl-[acyl-carrier-protein] synthase II (EC 2.3.1.179). Genes: fabF (DU508_08165, A0A369PWZ5), fabF (DU508_01860, A0A369PZR2)
  a fatty acyl-[ACP] + malonyl-[ACP] + H(+) = a 3-oxoacyl-[ACP] + holo-[ACP] + CO2 [RHEA:22836]
  (9Z)-hexadecenoyl-[ACP] + malonyl-[ACP] + H(+) = 3-oxo-(11Z)-octadecenoyl-[ACP] + holo-[ACP] + CO2 [RHEA:55040]
Other members. Genes: accB (DU508_20165, A0A369PU82), acpP (DU508_08160, A0A369PY00)
